Pyrimidine catabolism in Lactobacillus gasseri ERR2221406
Subsystem of AGORA2 Lactobacillus gasseri ERR2221406, a genome-scale metabolic model of Lactobacillus gasseri ERR2221406, version 2.01. It holds 10 reactions and 5 genes.
Reactions are grouped by the subsystem they have in other AGORA2 strains.

- dCMP + H2O + H+ <=> dUMP + Ammonium in the cytoplasm. DCMP Deaminase (EC 3.5.4.12), encoded by ERR2221406.contigs.RAST.CDS.496.
- dUMP + H2O => Deoxyuridine + phosphate in the cytoplasm. 5-Nucleotidase (dUMP) (EC 3.1.3.5, 3.1.3.89), encoded by ERR2221406.contigs.RAST.CDS.1401.
- dUTP + H2O => dUMP + H+ + Diphosphate in the cytoplasm. DUTP Diphosphatase (EC 3.6.1.-, 3.6.1.23, 3.6.1.9), encoded by ERR2221406.contigs.RAST.CDS.627.
- H2O + UMP => phosphate + Uridine in the cytoplasm. 5-Nucleotidase (UMP) (EC 3.1.3.5), encoded by ERR2221406.contigs.RAST.CDS.1401.
- phosphate + Uridine <=> alpha-D-Ribose 1-phosphate + uracil in the cytoplasm. Pyrimidine-Nucleoside Phosphorylase (Uracil) (EC 2.4.2.2, 2.4.2.3), encoded by ERR2221406.contigs.RAST.CDS.1429.
- dCMP + H2O => Deoxycytidine + phosphate in the cytoplasm. 5-Nucleotidase (dCMP) (EC 3.1.3.5, 3.1.3.89), encoded by ERR2221406.contigs.RAST.CDS.1401.
- Deoxycytidine + H2O + H+ => Deoxyuridine + Ammonium in the cytoplasm. Deoxycytidine Deaminase (EC 3.5.4.5), encoded by ERR2221406.contigs.RAST.CDS.1423.
- CMP + H2O => Cytidine + phosphate in the cytoplasm. 5-Nucleotidase (CMP) (EC 3.1.3.5, 3.1.3.91), encoded by ERR2221406.contigs.RAST.CDS.1401.
- Cytidine + H2O + H+ => Ammonium + Uridine in the cytoplasm. Cytidine Deaminase (EC 3.5.4.5), encoded by ERR2221406.contigs.RAST.CDS.1423.
- dTMP + H2O => phosphate + Thymidine in the cytoplasm. 5-Nucleotidase (dTMP) (EC 3.1.3.35, 3.1.3.5, 3.1.3.89), encoded by ERR2221406.contigs.RAST.CDS.1401.